Organism: Thauera propionica. Proteins placed by automatic annotation (unreviewed entries).

Sub-pathway: L-tryptophan from chorismate
Step 1 of 5: anthranilate synthase (EC 4.1.3.27). Genes: trpE (CGK74_01810, A0A235F144)
  chorismate + L-glutamine = anthranilate + pyruvate + L-glutamate + H(+) [RHEA:21732]
Step 2 of 5: anthranilate phosphoribosyltransferase (EC 2.4.2.18). Genes: trpD (CGK74_01800, A0A235F2V9)
  N-(5-phospho-beta-D-ribosyl)anthranilate + diphosphate = 5-phospho-alpha-D-ribose 1-diphosphate + anthranilate [RHEA:11768]
Step 3 of 5: phosphoribosylanthranilate isomerase (EC 5.3.1.24). Genes: trpF (CGK74_11180, A0A235EYW6)
  N-(5-phospho-beta-D-ribosyl)anthranilate = 1-(2-carboxyphenylamino)-1-deoxy-D-ribulose 5-phosphate [RHEA:21540]
Step 4 of 5: indole-3-glycerol-phosphate synthase (EC 4.1.1.48). Genes: trpC (CGK74_01795, A0A235F0Z7)
  1-(2-carboxyphenylamino)-1-deoxy-D-ribulose 5-phosphate + H(+) = (1S,2R)-1-C-(indol-3-yl)glycerol 3-phosphate + CO2 + H2O [RHEA:23476]
Step 5 of 5: tryptophan synthase (EC 4.2.1.20). Genes: trpB (CGK74_12795, A0A235EWX8), trpB (CGK74_11185, A0A235EXJ5), trpA (CGK74_11190, A0A235EXK1)
  (1S,2R)-1-C-(indol-3-yl)glycerol 3-phosphate + L-serine = D-glyceraldehyde 3-phosphate + L-tryptophan + H2O [RHEA:10532]

Pathway: L-tryptophan biosynthesis (amino-acid biosynthesis) in Thauera propionica.
